Reactions with no subsystem in Fervidobacterium islandicum (part 2 of 2)
Subsystem of KBase model GCF_000767275.2, a genome-scale metabolic model of Fervidobacterium islandicum. It holds 208 reactions and 152 genes.

reaction | equation | compartment | EC | gene rule | PMID
rxn05372_c0: 10-methyl-3-oxo-dodecanoyl-ACP:NADP+ oxidoreductase | NADPH + H+ + 10-methyl-3-oxo-dodecanoyl-ACP ⇌ NADP + 10-methyl-3-hydroxy-dodecanoyl-ACP | cytosol | 1.1.1.0 | NA23_RS04330 and NA23_RS01205 | -
rxn05373_c0: 10-methyl-3-hydroxy-dodecanoyl-ACP hydro-lyase | 10-methyl-3-hydroxy-dodecanoyl-ACP → H2O + 10-methyl-trans-dodec-2-enoyl-ACP | cytosol | 4.2.1.0 | - | -
rxn05436_c0: 10-methyl-trans-dodec-2-enoyl-ACP:NAD+ oxidoreductase (A-specific) | NADH + H+ + 10-methyl-trans-dodec-2-enoyl-ACP → NAD + 10-methyl-dodecanoyl-ACP | cytosol | 1.3.1.0 | - | -
rxn05375_c0: 10-methyl-dodecanoyl-ACP:malonyl-[acyl-carrier-protein] C-acyltransferase (decarboxylating) | Malonyl-acyl-carrierprotein- + 10-methyl-dodecanoyl-ACP → CO2 + ACP + 12-methyl-3-oxo-tetra-decanoyl-ACP | cytosol | 2.3.1.0 | NA23_RS03475 and NA23_RS04355 | -
rxn05376_c0: 12-methyl-3-oxo-tetra-decanoyl-ACP:NADP+ oxidoreductase | NADPH + H+ + 12-methyl-3-oxo-tetra-decanoyl-ACP ⇌ NADP + 12-methyl-3-hydroxy-tetra-decanoyl-ACP | cytosol | 1.1.1.0 | NA23_RS04330 and NA23_RS01205 | -
rxn05377_c0: 12-methyl-3-hydroxy-tetra-decanoyl-ACP hydro-lyase | 12-methyl-3-hydroxy-tetra-decanoyl-ACP → H2O + 12-methyl-trans-tetra-dec-2-enoyl-ACP | cytosol | 4.2.1.0 | - | -
rxn05437_c0: 12-methyl-trans-tetra-dec-2-enoyl-ACP:NAD+ oxidoreductase (A-specific) | NADH + H+ + 12-methyl-trans-tetra-dec-2-enoyl-ACP → NAD + 12-methyl-tetra-decanoyl-ACP | cytosol | 1.3.1.0 | - | -
rxn05379_c0: 12-methyl-tetra-decanoyl-ACP:malonyl-[acyl-carrier-protein] C-acyltransferase (decarboxylating) | Malonyl-acyl-carrierprotein- + 12-methyl-tetra-decanoyl-ACP → CO2 + ACP + 14-methyl-3-oxo-hexa-decanoyl-ACP | cytosol | 2.3.1.0 | NA23_RS03475 and NA23_RS04355 | -
rxn05380_c0: 14-methyl-3-oxo-hexa-decanoyl-ACP:NADP+ oxidoreductase | NADPH + H+ + 14-methyl-3-oxo-hexa-decanoyl-ACP ⇌ NADP + 14-methyl-3-hydroxy-hexa-decanoyl-ACP | cytosol | 1.1.1.0 | NA23_RS04330 and NA23_RS01205 | -
rxn05381_c0: 14-methyl-3-hydroxy-hexa-decanoyl-ACP hydro-lyase | 14-methyl-3-hydroxy-hexa-decanoyl-ACP → H2O + 14-methyl-trans-hexa-dec-2-enoyl-ACP | cytosol | 4.2.1.0 | - | -
rxn05438_c0: 14-methyl-trans-hexa-dec-2-enoyl-ACP:NAD+ oxidoreductase (A-specific) | NADH + H+ + 14-methyl-trans-hexa-dec-2-enoyl-ACP → NAD + 14-methyl-hexa-decanoyl-ACP | cytosol | 1.3.1.0 | - | -
rxn10311_c0: anteisoheptadecanoyl-lipoteichoic acid synthesis (n=24), linked, N-acetylglucosamine substituted | 24 UDP-N-acetylglucosamine + Anteisoheptadecanoyllipoteichoic acid (n=24), linked, unsubstituted ⇌ 24 UDP + Anteisoheptadecanoyllipoteichoic acid (n=24), linked, N-acetyl-D-glucosamine | cytosol | 2.7.8.- | NA23_RS01520 | -
rxn13783_c0: DNA replication | → DNA replication | cytosol | - | NA23_RS07575 and NA23_RS05485 and NA23_RS07580 and NA23_RS01450 and NA23_RS06335 and NA23_RS00480 and NA23_RS04945 and NA23_RS09515 and NA23_RS01260 and NA23_RS03755 and NA23_RS05385 and NA23_RS07950 and NA23_RS00005 and NA23_RS03730 and NA23_RS03285 and NA23_RS00050 and NA23_RS09085 and NA23_RS01160 | -
rxn12637_c0: aminopeptidase | H2O + gly-asp-L ⇌ Glycine + L-Aspartate | cytosol | 3.4.13.18 | NA23_RS07020 or NA23_RS03580 or NA23_RS08100 | -
rxn12846_c0: Gly-Phe aminopeptidase | H2O + Gly-Phe ⇌ Glycine + L-Phenylalanine | cytosol | 3.4.11.2 | NA23_RS07020 or NA23_RS03580 or NA23_RS08100 | -
rxn12641_c0: aminopeptidase | H2O + L-alanylglycine ⇌ Glycine + L-Alanine | cytosol | 3.4.13.18 | NA23_RS07020 or NA23_RS03580 or NA23_RS08100 | -
rxn12847_c0: Gly-Try aminopeptidase | H2O + Gly-Tyr ⇌ Glycine + L-Tyrosine | cytosol | 3.4.11.2 | NA23_RS07020 or NA23_RS03580 or NA23_RS08100 | -
rxn12646_c0: aminopeptidase | H2O + Gly-Gln ⇌ Glycine + L-Glutamine | cytosol | 3.4.13.18 | NA23_RS07020 or NA23_RS03580 or NA23_RS08100 | -
rxn12844_c0: Gly-Cys aminopeptidase | H2O + Gly-Cys ⇌ Glycine + L-Cysteine | cytosol | 3.4.11.2 | NA23_RS07020 or NA23_RS03580 or NA23_RS08100 | -
rxn12634_c0: methionyl aminopeptidase | H2O + gly-glu-L ⇌ L-Glutamate + Glycine | cytosol | - | NA23_RS07020 or NA23_RS03580 or NA23_RS08100 | -
rxn01210_c0: 10-Formyltetrahydrofolate:L-glutamate ligase (ADP-forming) | ATP + L-Glutamate + 10-Formyltetrahydrofolate → ADP + Phosphate + H+ + 10-Formyl-THF-L-glutamate | cytosol | 6.3.2.12, 6.3.2.17 | NA23_RS03645 | -
rxn12640_c0: methionyl aminopeptidase | H2O + ala-L-glu-L ⇌ L-Glutamate + L-Alanine | cytosol | - | NA23_RS07020 or NA23_RS03580 or NA23_RS08100 | -
rxn02339_c0: 4-Hydroxy-L-glutamate:2-oxoglutarate aminotransferase | 2-Oxoglutarate + 4-Hydroxy-L-glutamate ⇌ L-Glutamate + 4-Hydroxy-2-oxoglutarate | cytosol | 2.6.1.23 | NA23_RS07815 and NA23_RS05425 | -
rxn12644_c0: methionyl aminopeptidase | H2O + ala-L-Thr-L ⇌ L-Alanine + L-Threonine | cytosol | - | NA23_RS07020 or NA23_RS03580 or NA23_RS08100 | -
rxn12639_c0: aminopeptidase | H2O + Ala-Gln ⇌ L-Alanine + L-Glutamine | cytosol | 3.4.13.18 | NA23_RS07020 or NA23_RS03580 or NA23_RS08100 | -
rxn12633_c0: aminopeptidase | H2O + ala-L-asp-L ⇌ L-Alanine + L-Aspartate | cytosol | 3.4.13.18 | NA23_RS07020 or NA23_RS03580 or NA23_RS08100 | -
rxn12642_c0: aminopeptidase | H2O + Ala-His ⇌ L-Alanine + L-Histidine | cytosol | 3.4.13.18 | NA23_RS07020 or NA23_RS03580 or NA23_RS08100 | -
rxn12636_c0: methionyl aminopeptidase | H2O + H+ + met-L-ala-L ⇌ L-Alanine + L-Methionine | cytosol | - | NA23_RS07020 or NA23_RS03580 or NA23_RS08100 | -
rxn12635_c0: aminopeptidase | H2O + Gly-Met ⇌ Glycine + L-Methionine | cytosol | 3.4.13.18 | NA23_RS07020 or NA23_RS03580 or NA23_RS08100 | -
rxn12845_c0: Gly-Leu aminopeptidase | H2O + Gly-Leu ⇌ Glycine + L-Leucine | cytosol | 3.4.11.2 | NA23_RS07020 or NA23_RS03580 or NA23_RS08100 | -
rxn12645_c0: methionyl aminopeptidase | H2O + gly-asn-L ⇌ Glycine + L-Asparagine | cytosol | - | NA23_RS07020 or NA23_RS03580 or NA23_RS08100 | -
rxn11258_c0: para-aminobenzoate synthetase component II | L-Glutamine + Chorismate → Pyruvate + L-Glutamate + H+ + ABEE | cytosol | - | - | -
rxn05938_c0: pyruvate ferredoxin oxidoreductase | CO2 + Acetyl-CoA + H+ + Reducedferredoxin ⇌ CoA + Pyruvate + Oxidizedferredoxin | cytosol | 1.2.7.1 | NA23_RS06010 or NA23_RS05995 or NA23_RS06000 or NA23_RS06005 | -
rxn01151_c0: 3-deoxy-D-manno-octulosonate D-arabinose-lyase (pyruvate-forming) | Pyruvate + D-Arabinose → KDO | cytosol | 4.1.2.23 | - | -
rxn10304_c0: isopentadecanoyl-lipoteichoic acid synthesis (n=24), linked, glucose substituted | 24 UDP-glucose + Isopentadecanoyllipoteichoic acid (n=24), linked, unsubstituted ⇌ 24 UDP + Isopentadecanoyllipoteichoic acid (n=24), linked, glucose substituted | cytosol | 2.4.1.52 | NA23_RS05515 | -
rxn05413_c0: 4-methyl-pentanoyl-ACP:malonyl-[acyl-carrier-protein] C-acyltransferase (decarboxylating) | Malonyl-acyl-carrierprotein- + 4-methyl-pentanoyl-ACP → CO2 + ACP + 6-methyl-3-oxo-heptanoyl-ACP | cytosol | 2.3.1.0 | NA23_RS03475 and NA23_RS04355 | -
rxn05414_c0: 6-methyl-3-oxo-heptanoyl-ACP:NADP+ oxidoreductase | NADPH + H+ + 6-methyl-3-oxo-heptanoyl-ACP ⇌ NADP + 6-methyl-3-hydroxy-heptanoyl-ACP | cytosol | 1.1.1.0 | NA23_RS04330 and NA23_RS01205 | -
rxn10060_c0: NAD kinase (dTTP) | NAD + TTP ⇌ NADP + H+ + dTDP | cytosol | 2.7.1.23 | NA23_RS02270 | -
rxn10307_c0: palmitoyl-lipoteichoic acid synthesis (n=24), linked, N-acetylglucosamine substituted | 24 UDP-N-acetylglucosamine + Palmitoyllipoteichoic acid (n=24), linked, unsubstituted ⇌ 24 UDP + Palmitoyllipoteichoic acid (n=24), linked, N-acetyl-D-glucosamine | cytosol | 2.7.8.- | NA23_RS01520 | -
rxn12638_c0: methionyl aminopeptidase | H2O + gly-pro-L → Glycine + L-Proline | cytosol | - | NA23_RS07020 or NA23_RS03580 or NA23_RS08100 | -
rxn02268_c0: (S)-2-methylbutanoyl-CoA:oxygen 2,3-oxidoreductase | O2 + 2 2-Methylbutyryl-CoA ⇌ 2 H2O + 2 Tiglyl-CoA | cytosol | 1.3.99.2 | NA23_RS05750 | -
rxn05248_c0: FACOAL150(anteiso) | ATP + CoA + fa4 → PPi + AMP + fa4coa | cytosol | 6.2.1.3 | NA23_RS00530 | -
rxn05417_c0: 6-methyl-heptanoyl-ACP:malonyl-[acyl-carrier-protein] C-acyltransferase (decarboxylating) | Malonyl-acyl-carrierprotein- + 6-methyl-heptanoyl-ACP → CO2 + ACP + 8-methyl-3-oxo-nonanoyl-ACP | cytosol | 2.3.1.0 | NA23_RS03475 and NA23_RS04355 | -
rxn05418_c0: 8-methyl-3-oxo-nonanoyl-ACP:NADP+ oxidoreductase | NADPH + H+ + 8-methyl-3-oxo-nonanoyl-ACP ⇌ NADP + 8-methyl-3-hydroxy-nonanoyl-ACP | cytosol | 1.1.1.0 | NA23_RS04330 and NA23_RS01205 | -
rxn10314_c0: anteisopentadecanoyl-lipoteichoic acid synthesis (n=24), linked, N-acetylglucosamine substituted | 24 UDP-N-acetylglucosamine + Anteisopentadecanoyllipoteichoic acid (n=24), linked, unsubstituted ⇌ 24 UDP + Anteisopentadecanoyllipoteichoic acid (n=24), linked, N-acetyl-D-glucosamine | cytosol | 2.7.8.- | NA23_RS01520 | -
rxn05229_c0: NCAIR synthetase and NCAIR mutase | ATP + H2CO3 + AIR → ADP + Phosphate + H+ + 5'-Phosphoribosyl-4-carboxy-5-aminoimidazole | cytosol | - | NA23_RS06910 and NA23_RS06915 | -
rxn09997_c0: 4-amino-5-hydroxymethyl-2-methylpyrimidine synthetase | H2O + AIR ⇌ 0.5 O2 + Phosphate + H+ + Glycolaldehyde + Toxopyrimidine | cytosol | - | NA23_RS03495 | -
rxn01072_c0: Ethanolamine:oxygen oxidoreductase (deaminating) | NH3 + H2O2 + Glycolaldehyde → H2O + O2 + Aminoethanol | cytosol | 1.4.3.8 | - | -
rxn06673_c0: Acetyl-CoA:carbon-dioxide ligase (ADP-forming) | Acetyl-CoA + Carboxybiotin-carboxyl-carrier protein → Malonyl-CoA + Holo-[carboxylase] | cytosol | 6.4.1.2 | NA23_RS08060 | -
rxn09562_c0: guanylate kinase (GMP:dATP) | H+ + dATP + GMP ⇌ GDP + dADP | cytosol | - | NA23_RS09825 | -
rxn13784_c0: RNA transcription | → RNA transcription | cytosol | - | NA23_RS07210 and NA23_RS10410 and NA23_RS06230 and NA23_RS01950 and NA23_RS04540 and NA23_RS04605 and NA23_RS06990 and NA23_RS00485 and NA23_RS10415 | -
rxn10302_c0: anteisoheptadecanoyl-lipoteichoic acid synthesis (n=24), linked, glucose substituted | 24 UDP-glucose + Anteisoheptadecanoyllipoteichoic acid (n=24), linked, unsubstituted ⇌ 24 UDP + Anteisoheptadecanoyllipoteichoic acid (n=24), linked, glucose substituted | cytosol | 2.4.1.52 | NA23_RS05515 | -
rxn12643_c0: aminopeptidase | H2O + Ala-Leu → L-Alanine + L-Leucine | cytosol | 3.4.13.18 | NA23_RS07020 or NA23_RS03580 or NA23_RS08100 | -
rxn10299_c0: myristoyl-lipoteichoic acid synthesis (n=24), linked, glucose substituted | 24 UDP-glucose + Myristoyllipoteichoic acid (n=24), linked, unsubstituted ⇌ 24 UDP + Myristoyllipoteichoic acid (n=24), linked, glucose substituted | cytosol | 2.4.1.52 | NA23_RS05515 | -
rxn05251_c0: FACOAL170(anteiso) | ATP + CoA + fa12 → PPi + AMP + fa12coa | cytosol | 6.2.1.3 | NA23_RS00530 | -
rxn13782_c0: Protein biosynthesis | → Protein biosynthesis | cytosol | - | NA23_RS07055 and NA23_RS01490 and NA23_RS07085 and NA23_RS09485 and NA23_RS02125 and NA23_RS05880 and NA23_RS00450 and NA23_RS07010 and NA23_RS08915 and NA23_RS06720 and NA23_RS06225 and NA23_RS07040 and NA23_RS05855 and NA23_RS07105 and NA23_RS07150 and NA23_RS07075 and NA23_RS07155 and NA23_RS07070 and NA23_RS07680 and NA23_RS07110 and NA23_RS04550 and NA23_RS07225 and NA23_RS01255 and NA23_RS01265 and NA23_RS04950 and NA23_RS07080 and NA23_RS09465 and NA23_RS00290 and NA23_RS09615 and NA23_RS07065 and NA23_RS07005 and NA23_RS06055 and NA23_RS06565 and NA23_RS01130 and NA23_RS02375 and NA23_RS00475 and NA23_RS06985 and NA23_RS07125 and NA23_RS07035 and NA23_RS02630 and NA23_RS06995 and NA23_RS07115 and NA23_RS07090 and NA23_RS09345 and NA23_RS05300 and NA23_RS09425 and NA23_RS00250 and NA23_RS02635 and NA23_RS01495 and NA23_RS07435 and NA23_RS09640 and NA23_RS06355 and NA23_RS00230 and NA23_RS09480 and NA23_RS07130 and NA23_RS07100 and NA23_RS04660 and NA23_RS04525 and NA23_RS07905 and NA23_RS07060 and NA23_RS07045 and NA23_RS06050 and NA23_RS07135 and NA23_RS00345 and NA23_RS04835 and NA23_RS02285 and NA23_RS07000 and NA23_RS07120 and NA23_RS00460 and NA23_RS10425 and NA23_RS10420 and NA23_RS00470 and NA23_RS07050 and NA23_RS07095 and NA23_RS06320 | -
rxn05429_c0: 12-methyl-tridecanoyl-ACP:malonyl-[acyl-carrier-protein] C-acyltransferase (decarboxylating) | Malonyl-acyl-carrierprotein- + 12-methyl-tridecanoyl-ACP → CO2 + ACP + 14-methyl-3-oxo-pentadecanoyl-ACP | cytosol | 2.3.1.0 | NA23_RS03475 and NA23_RS04355 | -
rxn05430_c0: 14-methyl-3-oxo-pentadecanoyl-ACP:NADP+ oxidoreductase | NADPH + H+ + 14-methyl-3-oxo-pentadecanoyl-ACP ⇌ NADP + 14-methyl-3-hydroxy-pentadecanoyl-ACP | cytosol | 1.1.1.0 | NA23_RS04330 and NA23_RS01205 | -
rxn10193_c0: Poly(glycerol-phosphate) alpha-glucosyltransferase | 45 UDP-glucose + Prenol-45n teichoic acid ⇌ 45 UDP + Prenol-45n teichoic acid-glucose substituted | cytosol | 2.4.1.52 | NA23_RS05515 | -
rxn10305_c0: anteisopentadecanoyl-lipoteichoic acid synthesis (n=24), linked, glucose substituted | 24 UDP-glucose + Anteisopentadecanoyllipoteichoic acid (n=24), linked, unsubstituted ⇌ 24 UDP + Anteisopentadecanoyllipoteichoic acid (n=24), linked, glucose substituted | cytosol | 2.4.1.52 | NA23_RS05515 | -
rxn09996_c0: teichuronic acid (n=45), unlinked, GalNAc-GlcA repeated | 45 UDPglucuronate + 45 UDP-N-acetyl-D-galactosamine ⇌ 45 UDP + 45 UMP + teichuronic acid (GlcA + GalNac, 45 repeating unit) | cytosol | - | NA23_RS00575 | -
rxn05460_c0: 3-Oxooctodecanoyl-ACP:malonyl-[acyl-carrier-protein] C-acyltransferase (decarboxylating) | hexadecanoyl-acp + Malonyl-acyl-carrierprotein- → CO2 + ACP + 3-Oxooctodecanoyl-ACP | cytosol | 2.3.1.0 | NA23_RS03475 and NA23_RS04355 | -
rxn05461_c0: 3-Hydroxyoctodecanoyl-ACP:NADP+ oxidoreductase | NADPH + H+ + 3-Oxooctodecanoyl-ACP ⇌ NADP + 3-Hydroxyoctodecanoyl-ACP | cytosol | 1.1.1.0 | NA23_RS04330 and NA23_RS01205 | -
rxn10313_c0: isopentadecanoyl-lipoteichoic acid synthesis (n=24), linked, N-acetylglucosamine substituted | 24 UDP-N-acetylglucosamine + Isopentadecanoyllipoteichoic acid (n=24), linked, unsubstituted ⇌ 24 UDP + Isopentadecanoyllipoteichoic acid (n=24), linked, N-acetyl-D-glucosamine | cytosol | 2.7.8.- | NA23_RS01520 | -
rxn04132_c0: rxn04132 | H2O + 5-Hydroxyisourate → CO2 + H+ + (R)-Allantoin | cytosol | - | - | -
rxn00559_c0: D-mannose-6-phosphate aldose-ketose-isomerase | D-mannose-6-phosphate ⇌ D-fructose-6-phosphate | cytosol | 5.3.1.8 | NA23_RS07655 | -
rxn00547_c0: ATP:D-fructose 6-phosphotransferase | ATP + D-Fructose ⇌ ADP + H+ + D-fructose-6-phosphate | cytosol | 2.7.1.1, 2.7.1.4 | NA23_RS02850 | -
rxn00558_c0: D-glucose-6-phosphate aldose-ketose-isomerase | D-glucose-6-phosphate ⇌ D-fructose-6-phosphate | cytosol | 5.3.1.9 | NA23_RS01175 and NA23_RS07610 | -
rxn10310_c0: isoheptadecanoyl-lipoteichoic acid synthesis (n=24), linked, N-acetylglucosamine substituted | 24 UDP-N-acetylglucosamine + Isoheptadecanoyllipoteichoic acid (n=24), linked, unsubstituted ⇌ 24 UDP + Isoheptadecanoyllipoteichoic acid (n=24), linked, N-acetyl-D-glucosamine | cytosol | 2.7.8.- | NA23_RS01520 | -
rxn05247_c0: FACOAL140(ISO) | ATP + CoA + fa1 → PPi + AMP + fa1coa | cytosol | 6.2.1.3 | NA23_RS00530 | -
rxn10303_c0: isotetradecanoyl-lipoteichoic acid synthesis (n=24), linked, glucose substituted | 24 UDP-glucose + Isotetradecanoyllipoteichoic acid (n=24), linked, unsubstituted ⇌ 24 UDP + Isotetradecanoyllipoteichoic acid (n=24), linked, glucose substituted | cytosol | 2.4.1.52 | NA23_RS05515 | -
rxn09978_c0: beta-glucosidase (methyl-alpha-D-glucoside) | H2O + alpha-Methyl-D-glucoside ⇌ D-Glucose + Methanol | cytosol | 3.2.1.21 | NA23_RS00190 and NA23_RS02495 and NA23_RS05985 and NA23_RS08980 and NA23_RS03895 | -
rxn00223_c0: D-glucose aldose-ketose-isomerase | D-Glucose ⇌ D-Fructose | cytosol | 5.3.1.5 | NA23_RS03500 | -
rxn09979_c0: beta-glucosidase | H2O + beta-Methylglucoside ⇌ D-Glucose + Methanol | cytosol | 3.2.1.21 | NA23_RS00190 and NA23_RS02495 and NA23_RS05985 and NA23_RS08980 and NA23_RS03895 | -
rxn00743_c0: Glycerone phosphate phosphohydrolase (alkaline optimum) | H2O + Glycerone-phosphate → Phosphate + Glycerone | cytosol | 3.1.3.1, 3.1.3.2 | NA23_RS10045 | -
rxn10202_c0: glycerol-3-phosphate: acyl-coa acyltransferase (16:0) | H+ + Glycerol-3-phosphate + Palmitoyl-CoA → CoA + 1-hexadecanoyl-sn-glycerol 3-phosphate | cytosol | 2.3.1.15 | NA23_RS05305 | -
rxn10211_c0: palmitoyl-1-acylglycerol-3-phosphate O-acyltransferase | Palmitoyl-CoA + 1-hexadecanoyl-sn-glycerol 3-phosphate → CoA + 1,2-dihexadecanoyl-sn-glycerol 3-phosphate | cytosol | 2.3.1.51 | NA23_RS06590 | -
rxn05252_c0: FACOAL170(ISO) | ATP + CoA + fa11 → PPi + AMP + fa11coa | cytosol | 6.2.1.3 | NA23_RS00530 | -
rxn10306_c0: isohexadecanoyl-lipoteichoic acid synthesis (n=24), linked, glucose substituted | 24 UDP-glucose + Isohexadecanoyllipoteichoic acid (n=24), linked, unsubstituted ⇌ 24 UDP + Isohexadecanoyllipoteichoic acid (n=24), linked, glucose substituted | cytosol | 2.4.1.52 | NA23_RS05515 | -
rxn10301_c0: isoheptadecanoyl-lipoteichoic acid synthesis (n=24), linked, glucose substituted | 24 UDP-glucose + Isoheptadecanoyllipoteichoic acid (n=24), linked, unsubstituted ⇌ 24 UDP + Isoheptadecanoyllipoteichoic acid (n=24), linked, glucose substituted | cytosol | 2.4.1.52 | NA23_RS05515 | -
rxn10309_c0: stearoyl-lipoteichoic acid synthesis (n=24), linked, N-acetylglucosamine substituted | 24 UDP-N-acetylglucosamine + Stearoyllipoteichoic acid (n=24), linked, unsubstituted ⇌ 24 UDP + Stearoyllipoteichoic acid (n=24), linked, N-acetyl-D-glucosamine | cytosol | 2.7.8.- | NA23_RS01520 | -
rxn05249_c0: FACOAL150(ISO) | ATP + CoA + fa3 → PPi + AMP + fa3coa | cytosol | 6.2.1.3 | NA23_RS00530 | -
rxn01241_c0: Dihydrolipoamide:NAD+ oxidoreductase | NAD + Dihydrolipoamide ⇌ NADH + H+ + Lipoamide | cytosol | 1.8.1.4 | NA23_RS03995 | -
rxn10315_c0: isohexadecanoyl-lipoteichoic acid synthesis (n=24), linked, N-acetylglucosamine substituted | 24 UDP-N-acetylglucosamine + Isohexadecanoyllipoteichoic acid (n=24), linked, unsubstituted ⇌ 24 UDP + Isohexadecanoyllipoteichoic acid (n=24), linked, N-acetyl-D-glucosamine | cytosol | 2.7.8.- | NA23_RS01520 | -
rxn05740_c0: 1,4-alpha-glucan-branching enzyme | Phosphate + Glycogen ⇌ Glucose-1-phosphate + glycogen(n-1) | cytosol | - | NA23_RS09155 and NA23_RS08740 | -
rxn04133_c0: rxn04133 | H2O + 5-Hydroxyisourate → CO2 + H+ + Allantoin | cytosol | - | - | -
rxn05421_c0: 8-methyl-nonanoyl-ACP:malonyl-[acyl-carrier-protein] C-acyltransferase (decarboxylating) | Malonyl-acyl-carrierprotein- + 8-methyl-nonanoyl-ACP → CO2 + ACP + 10-methyl-3-oxo-undecanoyl-ACP | cytosol | 2.3.1.0 | NA23_RS03475 and NA23_RS04355 | -
rxn05422_c0: 10-methyl-3-oxo-undecanoyl-ACP:NADP+ oxidoreductase | NADPH + H+ + 10-methyl-3-oxo-undecanoyl-ACP ⇌ NADP + 10-methyl-3-hydroxy-undecanoyl-ACP | cytosol | 1.1.1.0 | NA23_RS04330 and NA23_RS01205 | -
rxn10300_c0: stearoyl-lipoteichoic acid synthesis (n=24), linked, glucose substituted | 24 UDP-glucose + Stearoyllipoteichoic acid (n=24), linked, unsubstituted ⇌ 24 UDP + Stearoyllipoteichoic acid (n=24), linked, glucose substituted | cytosol | 2.4.1.52 | NA23_RS05515 | -
rxn10308_c0: myristoyl-lipoteichoic acid synthesis (n=24), linked, N-acetylglucosamine substituted | 24 UDP-N-acetylglucosamine + Myristoyllipoteichoic acid (n=24), linked, unsubstituted ⇌ 24 UDP + Myristoyllipoteichoic acid (n=24), linked, N-acetyl-D-glucosamine | cytosol | 2.7.8.- | NA23_RS01520 | -
rxn00950_c0: Cystathionine L-homocysteine-lyase (deaminating) | H2O + Cystathionine → NH3 + Pyruvate + Homocysteine | cytosol | 4.4.1.8 | NA23_RS01565 | -
rxn01923_c0: 2-Methylpropanoyl-CoA:oxygen 2,3-oxidoreductase | O2 + 2 Isobutyryl-CoA → 2 H2O + 2 Methacrylyl-CoA | cytosol | 1.3.99.2 | NA23_RS05750 | -
rxn10312_c0: isotetradecanoyl-lipoteichoic acid synthesis (n=24), linked, N-acetylglucosamine substituted | 24 UDP-N-acetylglucosamine + Isotetradecanoyllipoteichoic acid (n=24), linked, unsubstituted ⇌ 24 UDP + Isotetradecanoyllipoteichoic acid (n=24), linked, N-acetyl-D-glucosamine | cytosol | 2.7.8.- | NA23_RS01520 | -
rxn05425_c0: 10-methyl-undecanoyl-ACP:malonyl-[acyl-carrier-protein] C-acyltransferase (decarboxylating) | Malonyl-acyl-carrierprotein- + 10-methyl-undecanoyl-ACP → CO2 + ACP + 12-methyl-3-oxo-tridecanoyl-ACP | cytosol | 2.3.1.0 | NA23_RS03475 and NA23_RS04355 | -
rxn05426_c0: 12-methyl-3-oxo-tridecanoyl-ACP:NADP+ oxidoreductase | NADPH + H+ + 12-methyl-3-oxo-tridecanoyl-ACP ⇌ NADP + 12-methyl-3-hydroxy-tridecanoyl-ACP | cytosol | 1.1.1.0 | NA23_RS04330 and NA23_RS01205 | -
rxn10336_c0: stearoyl-cardiolipin synthase | 2 Phosphatidylglycerol dioctadecanoyl → Glycerol + Stearoylcardiolipin (B. subtilis) | cytosol | - | - | -
rxn01148_c0: ATP:D-arabinose 5-phosphotransferase | ADP + H+ + D-Arabinose5-phosphate → ATP + D-Arabinose | cytosol | 2.7.1.54 | - | -
rxn00703_c0: alpha-D-Glucose-1-phosphate:alpha-D-glucose-1-phosphate 4-alpha-D-glucosyltransferase (dephosphorylating) | 2 Phosphate + Maltose → H2O + 2 Glucose-1-phosphate | cytosol | 2.4.1.139 | - | -
rxn11937_c0: Nitrogen:(NAD) oxidoreductase (N2O-forming) | H2O + NAD + N2 → NADH + H+ + Nitrous oxide | cytosol | 1.7.99.6 | - | -
rxn00399_c0: L-Arginine,NADPH:oxygen oxidoreductase (nitric-oxide-forming) | 2 H2O + NADP + H+ + 2 Citrulline + 2 NO → NADPH + 3 O2 + 2 L-Arginine | cytosol | 1.14.13.39 | - | -
rxn12008_c0: rxn12008 | Isopentenyldiphosphate + all-trans-Heptaprenyl diphosphate → PPi + H+ + Farnesylfarnesylgeraniol | cytosol | 2.5.1.- | - | -
rxn12239_c0: 4-hydroxy-benzyl-alcohol dehydrogenase | NAD + 4-Hydroxy-benzylalcohol → NADH + H+ + p-Hydroxybenzaldehyde | cytosol | - | - | -
rxn12225_c0: 2-octaprenylphenol hydroxylase | O2 + 2 2-Octaprenylphenol → 2 2-Octaprenyl-6-hydroxyphenol | cytosol | - | - | -
rxn04675_c0: menaquinone biosynthesis protein-related | 2-Oxoglutarate + H+ + Isochorismate → CO2 + Pyruvate + SHCHC | cytosol | 2.5.1.64, 4.1.1.71, 4.1.3.- | - | -
rxn12224_c0: 2-octaprenyl-6-methoxyphenol hydroxylase | O2 + 2-Octaprenyl-6-methoxyphenol → H2O + 2-Octaprenyl-6-methoxy-1,4-benzoquinone | cytosol | - | - | -
rxn12220_c0: coproporphyrinogen oxidase | 2 O2 + 2 H+ + CoproporphyrinogenIII → 2 CO2 + 2 H2O2 + ProtoporphyrinogenIX | cytosol | - | - | -
rxn00125_c0: S-Adenosyl-L-methionine hydrolase | H+ + 5-Methylthioadenosine + L-Homoserine → H2O + S-Adenosyl-L-methionine | cytosol | 3.3.1.2 | - | -
rxn07438_c0: peptide-methionine:thioredoxin-disulfide S-oxidoreductase | H2O + trdox + Peptide-L-methionine ⇌ trdrd + Peptide-L-methionine (R)-S-oxide | cytosol | 1.8.4.12 | NA23_RS02790 | -
rxn09296_c0: hydrogen peroxide reductase (thioredoxin) | H2O2 + trdrd → 2 H2O + trdox | cytosol | 1.11.1.- | NA23_RS07200 | -